Transport, mitochondrial in Saccharomyces cerevisiae S288C
Subsystem of iIN800 (YeastsModels), a genome-scale metabolic model of Saccharomyces cerevisiae S288C. It holds 74 reactions and 19 genes.

1. Mitochondrial aspartate-glutamate transporter AGC1 (AGC1_1)
   L-glutamate_C5H9NO4 [cytosol] <=> glutamate_C5H9NO4 [mitochondrion] + H(+)_p+1 [mitochondrion]
   Genes: AGC1

2. Mitochondrial aspartate-glutamate transporter AGC1 (AGC1_2)
   L-aspartate_C4H7NO4 [cytosol] <=> H(+)_p+1 [mitochondrion] + L-aspartate_C4H7NO4 [mitochondrion]
   Genes: AGC1

3. Mitochondrial phosphate carrier protein (MIR1)
   phosphate_H3O4P [cytosol] <=> H(+)_p+1 [mitochondrion] + phosphate_H3O4P [mitochondrion]
   Genes: MIR1

4. Mitochondrial oxaloacetate transport protein (OAC1)
   oxaloacetate_C4H4O5 [cytosol] <=> H(+)_p+1 [mitochondrion] + oxaloacetate_C4H4O5 [mitochondrion]
   Genes: OAC1

5. Mitochondrial ornithine carrier protein (ORT1)
   H(+)_p+1 [mitochondrion] + L-ornithine_C5H12N2O2 [cytosol] <=> L-ornithine_C5H12N2O2 [mitochondrion]
   Genes: ORT1

6. Transport of (R)-lactate, mitochondrial (U132_)
   (R)-lactate_C3H6O3 [cytosol] <=> (R)-lactate_C3H6O3 [mitochondrion] + H(+)_p+1 [mitochondrion]

7. Transport of pyruvate, mitochondrial (U133_)
   pyruvate_C3H4O3 [cytosol] <=> H(+)_p+1 [mitochondrion] + pyruvate_C3H4O3 [mitochondrion]

8. Mitochondrial dicarboxylate transporter (DIC1_2)
   malate_C4H6O5 [cytosol] + phosphate_H3O4P [mitochondrion] <=> malate_C4H6O5 [mitochondrion] + phosphate_H3O4P [cytosol]
   Genes: DIC1

9. Tricarboxylate transport protein (CTP1_1)
   citrate_C6H8O7 [cytosol] + malate_C4H6O5 [mitochondrion] <=> citrate_C6H8O7 [mitochondrion] + malate_C4H6O5 [cytosol]
   Genes: CTP1

10. Tricarboxylate transport protein (CTP1_2)
   citrate_C6H8O7 [cytosol] + phosphoenolpyruvate_C3H5O6P [mitochondrion] <=> citrate_C6H8O7 [mitochondrion] + phosphoenolpyruvate_C3H5O6P [cytosol]
   Genes: CTP1

11. Tricarboxylate transport protein (CTP1_3)
   citrate_C6H8O7 [cytosol] + isocitrate_C6H8O7 [mitochondrion] <=> citrate_C6H8O7 [mitochondrion] + isocitrate_C6H8O7 [cytosol]
   Genes: CTP1

12. Mitochondrial dicarboxylate transporter (DIC1_1)
   malate_C4H6O5 [cytosol] + succinate_C4H6O4 [mitochondrion] <=> malate_C4H6O5 [mitochondrion] + succinate_C4H6O4 [cytosol]
   Genes: DIC1

13. Mitochondrial dicarboxylate transporter (DIC1_3)
   phosphate_H3O4P [mitochondrion] + succinate_C4H6O4 [cytosol] => phosphate_H3O4P [cytosol] + succinate_C4H6O4 [mitochondrion]
   Genes: DIC1

14. ADP,ATP carrier protein 1 (AAC1)
   ADP_C10H15N5O10P2 [cytosol] + ATP_C10H16N5O13P3 [mitochondrion] + phosphate_H3O4P [cytosol] => ADP_C10H15N5O10P2 [mitochondrion] + ATP_C10H16N5O13P3 [cytosol] + H(+)_p+1 [mitochondrion] + phosphate_H3O4P [mitochondrion]
   Genes: AAC1

15. Transport of malonate, mitochondrial (U130_)
   malonate_C3H4O4 [cytosol] + phosphate_H3O4P [mitochondrion] <=> malonate_C3H4O4 [mitochondrion] + phosphate_H3O4P [cytosol]

16. ADP,ATP carrier protein 3 (AAC3)
   ADP_C10H15N5O10P2 [cytosol] + ATP_C10H16N5O13P3 [mitochondrion] + phosphate_H3O4P [cytosol] => ADP_C10H15N5O10P2 [mitochondrion] + ATP_C10H16N5O13P3 [cytosol] + H(+)_p+1 [mitochondrion] + phosphate_H3O4P [mitochondrion]
   Genes: AAC3

17. Mitochondrial phosphate carrier protein 2 (YER053C)
   hydroxide_H2O [mitochondrion] + phosphate_H3O4P [cytosol] <=> phosphate_H3O4P [mitochondrion]
   Genes: PIC2

18. ADP, ATP carrier protein 2 (PET9)
   ADP_C10H15N5O10P2 [cytosol] + ATP_C10H16N5O13P3 [mitochondrion] + phosphate_H3O4P [cytosol] => ADP_C10H15N5O10P2 [mitochondrion] + ATP_C10H16N5O13P3 [cytosol] + H(+)_p+1 [mitochondrion] + phosphate_H3O4P [mitochondrion]
   Genes: PET9

19. Succinate/fumarate mitochondrial transporter (SFC1)
   fumarate_C4H4O4 [mitochondrion] + succinate_C4H6O4 [cytosol] => fumarate_C4H4O4 [cytosol] + succinate_C4H6O4 [mitochondrion]
   Genes: SFC1

20. Fumarate reductase (YEL047C), EC 1.3.1.6
   FADH2_C27H35N9O15P2 [mitochondrion] + fumarate_C4H4O4 [cytosol] => FAD_C27H33N9O15P2 [mitochondrion] + succinate_C4H6O4 [cytosol]
   Genes: FRD1

21. Mitochondrial carnitine carrier (CRC1)
   carnitinium_C7H15NO3 [mitochondrion] + O-acetylcarnitine_C9H17NO4 [cytosol] => carnitinium_C7H15NO3 [cytosol] + O-acetylcarnitine_C9H17NO4 [mitochondrion]
   Genes: CRC1

22. Mitochondrial FAD carrier protein FLX1 (FLX1)
   FAD_C27H33N9O15P2 [cytosol] + FMN_C17H21N4O9P [mitochondrion] => FAD_C27H33N9O15P2 [mitochondrion] + FMN_C17H21N4O9P [cytosol]
   Genes: FLX1

23. Mitochondrial 2-oxodicarboxylate carrier 1 (ODC1)
   2-oxoglutarate_C5H6O5 [mitochondrion] + oxaloglutarate_C7H8O7 [cytosol] <=> 2-oxoglutarate_C5H6O5 [cytosol] + oxaloglutarate_C7H8O7 [mitochondrion]
   Genes: ODC1

24. Mitochondrial 2-oxodicarboxylate carrier 2 (ODC2)
   2-oxoglutarate_C5H6O5 [mitochondrion] + oxaloglutarate_C7H8O7 [cytosol] <=> 2-oxoglutarate_C5H6O5 [cytosol] + oxaloglutarate_C7H8O7 [mitochondrion]
   Genes: ODC2

25. Mitochondrial thiamine pyrophosphate carrier 1 (TPC1)
   thiamin diphosphate_C12H18N4O7P2S [cytosol] => thiamin diphosphate_C12H18N4O7P2S [mitochondrion]
   Genes: TPC1

26. Transport of O2, mitochondrial (U109_)
   oxygen_O [cytosol] <=> oxygen_O [mitochondrion]

27. Transport of CO2, mitochondrial (U110_)
   CO2_CO2 [cytosol] <=> CO2_CO2 [mitochondrion]

28. Transport of ethanol, mitochondrial (U111_)
   ethanol_C2H6O [cytosol] <=> ethanol_C2H6O [mitochondrion]

29. Transport of NH3, mitochondrial (U112_)
   NH3_H3N [cytosol] <=> NH3_H3N [mitochondrion]

30. Transport of methane, mitochondrial (U113_)
   methane_CH4 [cytosol] <=> methane_CH4 [mitochondrion]

31. Transport of tetrahydrofolate, mitochondrial (U114_)
   tetrahydrofolate_C19H23N7O6 [mitochondrion] <=> tetrahydrofolate_C19H23N7O6 [cytosol]

32. Transport of 5,10-methylenetetrahydrofolate, mitochondrial (U115_)
   5,10-methylenetetrahydrofolate_C20H23N7O6 [mitochondrion] <=> 5,10-methylenetetrahydrofolate_C20H23N7O6 [cytosol]

33. Transport of L-serine, mitochondrial (U116_)
   L-serine_C3H7NO3 [mitochondrion] <=> L-serine_C3H7NO3 [cytosol]

34. Transport of glycine, mitochondrial (U117_)
   glycine_C2H5NO2 [mitochondrion] <=> glycine_C2H5NO2 [cytosol]

35. Transport of 3-isopropylmalate, mitochondrial (U118_)
   3-isopropylmalate_C7H12O5 [mitochondrion] <=> 3-isopropylmalate_C7H12O5 [cytosol]

36. Transport of 4-methyl-2-oxopentanoate, mitochondrial (U119_)
   4-methyl-2-oxopentanoate_C6H10O3 [mitochondrion] <=> 4-methyl-2-oxopentanoate_C6H10O3 [cytosol]

37. Transport of L-proline, mitochondrial (U120_)
   L-proline_C5H9NO2 [mitochondrion] <=> L-proline_C5H9NO2 [cytosol]

38. Transport of CMP, mitochondrial (U121_)
   CMP_C9H14N3O8P [mitochondrion] <=> CMP_C9H14N3O8P [cytosol]

39. Transport of acetate, mitochondrial (U122_)
   acetate_C2H4O2 [mitochondrion] <=> acetate_C2H4O2 [cytosol]

40. Transport of O-acetylcarnitine, mitochondrial (U123_)
   O-acetylcarnitine_C9H17NO4 [cytosol] => O-acetylcarnitine_C9H17NO4 [mitochondrion]

41. Transport of carnitine, mitochondrial (U124_)
   carnitinium_C7H15NO3 [mitochondrion] => carnitinium_C7H15NO3 [cytosol]

42. Transport of 2-acetolactate, mitochondrial (U125_)
   2-acetolactate_C5H8O4 [cytosol] <=> 2-acetolactate_C5H8O4 [mitochondrion]

43. Transport of acetoacetate, mitochondrial (U126_)
   acetoacetate_C4H6O3 [cytosol] <=> acetoacetate_C4H6O3 [mitochondrion]

44. Transport of sulfate, mitochondrial (U127_)
   sulfate_H2O4S [cytosol] => H(+)_p+1 [mitochondrion] + sulfate_H2O4S [mitochondrion]

45. Transport of L-threonine, mitochondrial (U128_)
   L-threonine_C4H9NO3 [mitochondrion] <=> L-threonine_C4H9NO3 [cytosol]

46. Transport of 2-oxoadipate, mitochondrial (U129_)
   2-oxoadipate_C6H8O5 [mitochondrion] => 2-oxoadipate_C6H8O5 [cytosol]

47. Transport of 2-isopropylmalate, mitochondrial (U131_)
   2-isopropylmalate_C7H12O5 [cytosol] <=> 2-isopropylmalate_C7H12O5 [mitochondrion]

48. Transport of glutamate, mitochondrial (U135_)
   hydroxide_H2O [mitochondrion] + L-glutamate_C5H9NO4 [cytosol] => glutamate_C5H9NO4 [mitochondrion]

49. Transport of (R)-2-oxoisovalerate, mitochondrial (U136_)
   (R)-3-methyl-2-oxobutanoate_C5H8O3 [cytosol] <=> (R)-3-methyl-2-oxobutanoate_C5H8O3 [mitochondrion]

50. Transport of 3-methyl-2-oxobutanoate, mitochondrial (U137_)
   3-methyl-2-oxobutanoate_C5H8O3 [cytosol] <=> 3-methyl-2-oxobutanoate_C5H8O3 [mitochondrion]

51. Transport of 3-methyl-2-oxopentanoate, mitochondrial (U137b_)
   3-methyl-2-oxopentanoate_C6H10O3 [cytosol] <=> 3-methyl-2-oxopentanoate_C6H10O3 [mitochondrion]

52. Transport of riboflavin, mitochondrial (U138_)
   riboflavin_C17H20N4O6 [cytosol] <=> riboflavin_C17H20N4O6 [mitochondrion]

53. Transport of dethiobiotin, mitochondrial (U139_)
   dethiobiotin_C10H18N2O3 [cytosol] <=> dethiobiotin_C10H18N2O3 [mitochondrion]

54. Transport of (S)-3-hydroxy-3-methylglutaryl-CoA, mitochondrial (U140_)
   (S)-3-hydroxy-3-methylglutaryl-CoA_C27H44N7O20P3S [cytosol] <=> (S)-3-hydroxy-3-methylglutaryl-CoA_C27H44N7O20P3S [mitochondrion]

55. Transport of (R)-mevalonate, mitochondrial (U141_)
   (R)-mevalonate_C6H12O4 [cytosol] <=> (R)-mevalonate_C6H12O4 [mitochondrion]

56. Transport of phosphatidate, mitochondrial (U142_)
   phosphatidate_C5H7O8PR2 [cytosol] <=> phosphatidate_C5H7O8PR2 [mitochondrion]

57. Transport of pantetheine 4'-phosphate, mitochondrial (U143_)
   pantetheine 4'-phosphate_C11H23N2O7PS [cytosol] <=> pantetheine 4'-phosphate_C11H23N2O7PS [mitochondrion]

58. Transport of adenine, mitochondrial (U144_)
   adenine_C5H5N5 [cytosol] <=> adenine_C5H5N5 [mitochondrion]

59. Transport of 5-phospho-alpha-D-ribose 1-diphosphate, mitochondrial (U145_)
   5-phospho-alpha-D-ribose 1-diphosphate_C5H13O14P3 [cytosol] <=> 5-phospho-alpha-D-ribose 1-diphosphate_C5H13O14P3 [mitochondrion]

60. Transport of dihydrofolate, mitochondrial (U146_)
   dihydrofolate_C19H21N7O6 [cytosol] <=> dihydrofolate_C19H21N7O6 [mitochondrion]

61. Transport of pyridine-2,3-dicarboxylate, mitochondrial (U147_)
   quinolinate_C7H5NO4 [cytosol] <=> quinolinate_C7H5NO4 [mitochondrion]

62. Transport of S-adenosyl-L-methionine, mitochondrial (U149_)
   S-adenosyl-L-methionine_C15H22N6O5S [cytosol] <=> S-adenosyl-L-methionine_C15H22N6O5S [mitochondrion]

63. Transport of S-adenosyl-L-homocysteine, mitochondrial (U150_)
   S-adenosyl-L-homocysteine_C14H20N6O5S [cytosol] <=> S-adenosyl-L-homocysteine_C14H20N6O5S [mitochondrion]

64. Acyl-[acyl-carrier-protein] transporter, mitochondrial (UAcyl_1_1)
   acetyl-[acp]_C2H3OSR [cytosol] <=> acetyl-[acp]_C2H3OSR [mitochondrion]

65. Acyl-[acyl-carrier-protein] transporter, mitochondrial (UAcyl_2_1)
   butyryl-[acp]_C4H7OSR [cytosol] <=> butyryl-[acp]_C4H7OSR [mitochondrion]

66. Acyl-[acyl-carrier-protein] transporter, mitochondrial (UAcyl_3_1)
   hexanoyl-[acp]_C6H11OSR [cytosol] <=> hexanoyl-[acp]_C6H11OSR [mitochondrion]

67. Acyl-[acyl-carrier-protein] transporter, mitochondrial (UAcyl_4_1)
   octanoyl-[acp]_C8H15OSR [cytosol] <=> octanoyl-[acp]_C8H15OSR [mitochondrion]

68. Acyl-[acyl-carrier-protein] transporter, mitochondrial (UAcyl_5_1)
   decanoyl-[acp]_C10H19OSR [cytosol] <=> decanoyl-[acp]_C10H19OSR [mitochondrion]

69. Acyl-[acyl-carrier-protein] transporter, mitochondrial (UAcyl_6_1)
   dodecanoyl-[acp]_C12H23OSR [cytosol] <=> dodecanoyl-[acp]_C12H23OSR [mitochondrion]

70. Acyl-[acyl-carrier-protein] transporter, mitochondrial (UAcyl_7_1)
   tetradecanoyl-[acp]_C14H27OSR [cytosol] <=> tetradecanoyl-[acp]_C14H27OSR [mitochondrion]

71. Acyl-[acyl-carrier-protein] transporter, mitochondrial (UAcyl_8_1)
   hexadecanoyl-[acp]_C16H31OSR [cytosol] <=> hexadecanoyl-[acp]_C16H31OSR [mitochondrion]

72. Acyl-[acyl-carrier-protein] transporter, mitochondrial (UAcyl_8_2)
   stearoyl-[acp]_C18H35OSR [mitochondrion] <=> stearoyl-[acp]_C18H35OSR [cytosol]

73. Putative mitochondrial NAD+ transporter (YEA6)
   NAD(+)_C21H27N7O14P2 [cytosol] => NAD(+)_C21H27N7O14P2 [mitochondrion]
   Genes: YEA6

74. NAD+ transporter, mitochondrial (YIA6)
   NAD(+)_C21H27N7O14P2 [cytosol] => NAD(+)_C21H27N7O14P2 [mitochondrion]
   Genes: YIA6

Genes: AAC1, AAC3, AGC1, CRC1, CTP1, DIC1, FLX1, MIR1, OAC1, ODC1, ODC2, ORT1, PET9, SFC1, TPC1, YEA6, FRD1, PIC2, YIA6